# Integrated stress response (ISR) signaling pathway - Panthera pardus (leopard)
KEGG pathway ppad04156
Organism: Panthera pardus (leopard) (Eukaryotes > Animals > Mammals > Carnivora)
Derived from the reference map by orthology, which does not show that the pathway is active here.
Class: Cellular Processes > Cell growth and death

## Genes
  EIF2S1 (109268294): eukaryotic translation initiation factor 2 subunit 1 [K03237]
  EIF2S2 (109272542): translation initiation factor 2 subunit 2 [K03238]
  EIF2B1 (109277745): translation initiation factor eIF-2B subunit alpha [K03239]
  EIF2B5 (109275213): translation initiation factor eIF-2B subunit epsilon [K03240]
  EIF2B3 (109254825): translation initiation factor eIF-2B subunit gamma [K03241]
  EIF2S3 (109257437): translation initiation factor 2 subunit 3 [K03242]
  EIF2B4 (109266781): translation initiation factor eIF-2B subunit delta [K03680]
  EIF2B2 (109253845): translation initiation factor eIF-2B subunit beta [K03754]
  HSPA9 (109252134): stress-70 protein, mitochondrial [K04043]
  HSPD1 (109254433): 60 kDa heat shock protein, mitochondrial [K04077; EC 5.6.1.7]
  HSP90AB1 (109271683): heat shock protein HSP 90-beta [K04079]
  HSP90AA1 (109274576): heat shock protein HSP 90-alpha [K04079]
  ATF4 (109265586): cyclic AMP-dependent transcription factor ATF-4 [K04374]
  DDIT3 (109270377): DNA damage-inducible transcript 3 protein [K04452]
  109246925: tumor necrosis factor receptor superfamily member 10A/B [K04722]
  PPP1CA (109246846): serine/threonine-protein phosphatase PP1-alpha catalytic subunit [K06269; EC 3.1.3.16]
  PPP1CB (109266491): serine/threonine-protein phosphatase PP1-beta catalytic subunit [K06269; EC 3.1.3.16]
  PPP1CC (109277658): serine/threonine-protein phosphatase PP1-gamma catalytic subunit isoform X1 [K06269; EC 3.1.3.16]
  MTOR (109274103): serine/threonine-protein kinase mTOR [K07203; EC 2.7.11.1]
  RPTOR (109276800): regulatory-associated protein of mTOR isoform X1 [K07204]
  CHAC2 (109250134): glutathione-specific gamma-glutamylcyclotransferase [K07232; EC 4.3.2.7]
  CHAC1 (109263134): glutathione-specific gamma-glutamylcyclotransferase [K07232; EC 4.3.2.7]
  MLST8 (109278154): target of rapamycin complex subunit LST8 isoform X1 [K08266]
  DDIT4 (109264390): DNA damage-inducible transcript 4 protein [K08270]
  GABARAPL2 (109245686): gamma-aminobutyric acid receptor-associated protein-like 2 isoform X1 [K08341]
  GABARAP (109245976): gamma-aminobutyric acid receptor-associated protein [K08341]
  GABARAPL1 (109259070): gamma-aminobutyric acid receptor-associated protein-like 1 [K08341]
  LONP1 (109255924): ATP-dependent Lon protease [K08675; EC 3.4.21.53]
  EIF2AK3 (109254125): eukaryotic translation initiation factor 2-alpha kinase 3 [K08860; EC 2.7.11.1]
  ATF3 (109254702): activating transcription factor 3 [K09032]
  ATF5 (109252865): activating transcription factor 5 [K09044]
  HSPA5 (109250165): 78 kDa glucose-regulated protein [K09490; EC 5.6.1.10]
  PMAIP1 (109275651): phorbol-12-myristate-13-acetate-induced protein 1 [K10131]
  BBC3 (109252887): bcl-2-binding component 3 [K10132]
  TELO2 (109278106): telomere length regulation protein [K11137]
  PPP1R15A (109253102): protein phosphatase 1 regulatory subunit 15A [K14019]
  AKT1S1 (109253038): proline-rich AKT1 substrate 1 isoform X1 [K16184]
  EIF2AK1 (109251201): eukaryotic translation initiation factor 2-alpha kinase 1 isoform X1 [K16194; EC 2.7.11.1]
  EIF2AK2 (109265829): interferon-induced, double-stranded RNA-activated protein kinase isoform X1 [K16195; EC 2.7.11.1]
  EIF2AK4 (109263175): eIF-2-alpha kinase GCN2 isoform X1 [K16196; EC 2.7.11.1]
  PPP1R15B (109257019): protein phosphatase 1 regulatory subunit 15B [K17558]
  TRIB3 (109272620): tribbles homolog 3 [K19518]
  GRB10 (109267971): growth factor receptor-bound protein 10 isoform X1 [K20064]
  DEPTOR (109273218): DEP domain-containing mTOR-interacting protein [K20402]
  TTI1 (109272464): TELO2-interacting protein 1 [K20403]
  FGF21 (109253108): fibroblast growth factor 21 [K22429]
  CHCHD2 (109250665): coiled-coil-helix-coiled-coil-helix domain-containing protein 2 [K22758]
  CHCHD10 (109259726): coiled-coil-helix-coiled-coil-helix domain-containing protein 10 [K22759]
  OMA1 (109266788): metalloendopeptidase OMA1, mitochondrial [K23010; EC 3.4.24.-]
